Thiamine diphosphate biosynthesis in Qipengyuania nanhaisediminis

Class: Cofactor biosynthesis. Proteins placed by automatic annotation (unreviewed entries).

Sub-pathway: thiamine phosphate from 4-amino-2-methyl-5-diphosphomethylpyrimidine and 4-methyl-5-(2-phosphoethyl)-thiazole
Step 1 of 1: thiamine phosphate synthase (EC 2.5.1.3). Genes: thiE (SAMN04488060_1725, A0A1I5N1P0)
  4-methyl-5-(2-phosphooxyethyl)-thiazole + 4-amino-2-methyl-5-(diphosphooxymethyl)pyrimidine + H(+) = thiamine phosphate + diphosphate [RHEA:22328]
  2-[(2R,5Z)-2-carboxy-4-methylthiazol-5(2H)-ylidene]ethyl phosphate + 4-amino-2-methyl-5-(diphosphooxymethyl)pyrimidine + 2 H(+) = thiamine phosphate + CO2 + diphosphate [RHEA:47844]
  2-(2-carboxy-4-methylthiazol-5-yl)ethyl phosphate + 4-amino-2-methyl-5-(diphosphooxymethyl)pyrimidine + 2 H(+) = thiamine phosphate + CO2 + diphosphate [RHEA:47848]

Sub-pathway: thiamine diphosphate from thiamine phosphate
Step 1 of 1: thiamine-phosphate kinase (EC 2.7.4.16). Genes: thiL (SAMN04488060_2497, A0A1I5PKW8)
  thiamine phosphate + ATP = thiamine diphosphate + ADP [RHEA:15913]

Not placed at a step:
Member: phosphomethylpyrimidine synthase (EC 4.1.99.17). Genes: thiC (SAMN04488060_0873, A0A1I5LAT9)
  5-amino-1-(5-phospho-beta-D-ribosyl)imidazole + S-adenosyl-L-methionine = 4-amino-2-methyl-5-(phosphooxymethyl)pyrimidine + CO + 5'-deoxyadenosine + formate + L-methionine + 3 H(+) [RHEA:24840]
Member: thiazole synthase (EC 2.8.1.10). Genes: thiG (SAMN04488060_0513, A0A1I5KT94)
  [ThiS sulfur-carrier protein]-C-terminal-Gly-aminoethanethioate + 2-iminoacetate + 1-deoxy-D-xylulose 5-phosphate = [ThiS sulfur-carrier protein]-C-terminal Gly-Gly + 2-[(2R,5Z)-2-carboxy-4-methylthiazol-5(2H)-ylidene]ethyl phosphate + 2 H2O + H(+) [RHEA:26297]
Other members. Genes: SAMN04488060_0077 (A0A1I5KBT9)
